Pathway: Ascorbate and aldarate metabolism - Phalacrocorax carbo (great cormorant)
KEGG pathway pcao00053
Organism: Phalacrocorax carbo (great cormorant) (Eukaryotes > Animals > Birds > other Neoaves)
Derived from the reference map by orthology, which does not show that the pathway is active here.
Class: Metabolism > Carbohydrate metabolism

Ascorbate biosynthesis, animals, glucose-1P => ascorbate (module M00129, partly present)
(1) D-Glucose 1-phosphate => UDP-glucose. UTP + D-Glucose 1-phosphate <=> Diphosphate + UDP-glucose (R00289, EC 2.7.7.9). Catalysed by UTP--glucose-1-phosphate uridylyltransferase: UGP2 (104050039).
(2) UDP-glucose => UDP-glucuronate. UDP-glucose + H2O + 2 NAD+ <=> UDP-glucuronate + 2 NADH + 2 H+ (R00286, EC 1.1.1.22). Catalysed by UDPglucose 6-dehydrogenase: UGDH (104052142).
(3) UDP-glucuronate <=> beta-D-Glucuronoside. UDP-glucuronate + ROH <=> UDP + beta-D-Glucuronoside (R01383, EC 2.4.1.17). Catalysed by glucuronosyltransferase: 104045282, 104050618, 104053578.
(4) beta-D-Glucuronoside => D-Glucuronate. H2O + beta-D-Glucuronoside <=> D-Glucuronate + Alcohol (R01478, EC 3.2.1.31). Catalysed by klotho: KL (104046685).
(5) D-Glucuronate <=> L-Gulonate. L-Gulonate + NADP+ <=> D-Glucuronate + NADPH + H+ (R01481, EC 1.1.1.2). Catalysed by alcohol dehydrogenase (NADP+): AKR1A1 (104050354).
(6) L-Gulonate <=> L-Gulono-1,4-lactone. L-Gulono-1,4-lactone + H2O <=> L-Gulonate (R02933, EC 3.1.1.17). Catalysed by gluconolactonase: 104040319, 104052092.
(7) L-Gulono-1,4-lactone => Ascorbate. Reaction R03184 then R00647 or R10053. No gene is listed for this step.

Further reactions
- UDP-glucuronate => D-Glucuronate. UDP-glucuronate + H2O <=> UDP + D-Glucuronate (R08615, EC 2.4.1.17). Catalysed by glucuronosyltransferase: 104045282, 104050618, 104053578.
- D-Glucuronolactone <=> D-Glucarate. D-Glucuronolactone + NAD+ + 2 H2O <=> D-Glucarate + NADH + H+ (R02957, EC 1.2.1.3). Catalysed by aldehyde dehydrogenase (NAD+): ALDH3A2 (104046417), ALDH2 (104051252); aldehyde dehydrogenase family 9 member A1: ALDH9A1 (104051486); aldehyde dehydrogenase family 7 member A1: ALDH7A1 (104039802).
- 2,5-Dioxopentanoate <=> 2-Oxoglutarate. 2,5-Dioxopentanoate + NADP+ + H2O <=> 2-Oxoglutarate + NADPH + H+ (R00264, EC 1.2.1.3). Catalysed by aldehyde dehydrogenase (NAD+): ALDH3A2, ALDH2.
